Chromatin organisation > post-translational histone modification > histone deacetylation > HD1 histone deacetylase family > class-I histone deacetylase activities > HDA9-PWR deacetylation complex > component PWR
Micromonas commoda, MapMan bin assignment (PLAZA 5.0)

Identifier: 12.3.2.1.1.1.2
Parent bin: Chromatin organisation > post-translational histone modification > histone deacetylation > HD1 histone deacetylase family > class-I histone deacetylase activities > HDA9-PWR deacetylation complex

Genes assigned to this bin (1):
- MCO13G549
